TGF-beta signaling pathway - Parasteatoda tepidariorum (common house spider)
KEGG pathway ptep04350
Organism: Parasteatoda tepidariorum (common house spider) (Eukaryotes > Animals > other Arthropods > Chelicerates)
Genes are placed on KEGG's reference pathway by orthology. The organism may not use every step.
Class: Environmental Information Processing > Signal transduction

[Interactions and regulation (reference wiring, genes placed by orthology)]
  107442175 [BMP2]/107456824 [BMP2]/107442925 [BMP4] activates sax/107445266 [BMPR1B].
  sax/107445266 [BMPR1B] activates Mad by phosphorylation.
  sax/107445266 [BMPR1B] binds 107454377 [BMPR2]/107454396 [BMPR2] and 107442193 [NEO1]/107454390 [NEO1].
  107438454 [INHBB] activates sax/107445266 [BMPR1B].
  107436728 [RGMA] binds sax/107445266 [BMPR1B].
  Mad activates Med.
  107455406 [GREM] inhibits gbb group (gbb, 107442175 [BMP2], 107456824 [BMP2], 107442925 [BMP4]).
  gbb group activates 107454377 [BMPR2]/107454396 [BMPR2].
  sog inhibits gbb group.
  trk/107443424 [NOG]/107449566 [NOG] inhibits gbb group.
  107443591 [BAMBI]/107445428 [BAMBI] inhibits sax/107445266 [BMPR1B].
  The complex of Med + Mad induces expression of 107450421 [EMC]/107453353 [EMC].
  rl inhibits Mad and Smox.
  Smox activates Med.
  l(2)k09913/107451249 [TMEM53] inhibits Mad.
  107443591 [BAMBI]/107445428 [BAMBI] inhibits babo/107453971 [TGFBR1].
  babo/107453971 [TGFBR1] activates Smox by phosphorylation.
  Dad inhibits Smox and Mad.
  Dad binds Smurf.
  Smurf inhibits babo/107453971 [TGFBR1].
  Sara dissociates from Smox.
  The complex of Med + Smox activates 107451157 [E2F4_5].
  The complex of SkpA + Cul1/107451966 [CUL1] + Roc1a inhibits Smox.
  The complex of HDAC1 + 107436223 [SIN3A]/107436511 [SIN3A] inhibits Med.
  107436476 [TGIF1] inhibits Smox.
  Fs inhibits 107438454 [INHBB].
  107438454 [INHBB] activates 107436981 [ACVR2B].
  107443591 [BAMBI]/107445428 [BAMBI] inhibits sax.
  sax activates Smox by phosphorylation.
  107442249 [RHOA]/107452056 [RHOA]/107453752 [RHOA] activates Rok.
  mts/Pp2A-29B activates 107451200 [RPS6KB] by dephosphorylation.
  The complex of Med + Smox induces expression of 107438306 [PITX2]/107439506 [PITX2].

[Genes]
  sog (107454167): dorsal-ventral patterning protein Sog-like precursor [K04657]
  107443424: noggin-like [K04658]
  trk (107449556): noggin-2 [K04658]
  107449566: noggin-1 [K04658]
  107455406: DAN domain family member 5 [K23318]
  Fs (107436764): follistatin [K04661]
  107442175: bone morphogenetic protein 2-A [K21283]
  107456824: dorsalin-1 isoform X1 [K21283]
  107442925: bone morphogenetic protein 4-like precursor [K04662]
  107438454: inhibin beta chain [K22687]
  gbb (107439350): protein 60A [K16621]
  107445266: bone morphogenetic protein receptor type-1B [K13578; EC 2.7.11.30]
  sax (107436899): activin receptor type-1 [K04675; EC 2.7.11.30]
  107454377: bone morphogenetic protein receptor type-2-like isoform X1 [K04671; EC 2.7.11.30]
  107454396: bone morphogenetic protein receptor type-2 isoform X1 [K04671; EC 2.7.11.30]
  107442193: neogenin isoform X1 [K06766]
  107454390: neogenin isoform X1 [K06766]
  107436728: repulsive guidance molecule [K23096]
  babo (107449500): TGF-beta receptor type-1 [K04674; EC 2.7.11.30]
  107453971: TGF-beta receptor type-1 isoform X1 [K04674; EC 2.7.11.30]
  107436981: activin receptor type-2A isoform X2 [K13596; EC 2.7.11.30]
  107443591: BMP and activin membrane-bound inhibitor homolog [K10162]
  107445428: BMP and activin membrane-bound inhibitor homolog isoform X1 [K10162]
  Mad (107438828): protein mothers against dpp isoform X1 [K04676]
  Smox (107446655): mothers against decapentaplegic homolog 3 [K23605]
  Med (107442576): mothers against decapentaplegic homolog 4 isoform X1 [K04501]
  Dad (107453548): mothers against decapentaplegic homolog 6 isoform X1 [K04677]
  Smurf (107438073): E3 ubiquitin-protein ligase SMURF2 [K04678; EC 2.3.2.26]
  Sara (107455454): zinc finger FYVE domain-containing protein 9 [K04679]
  Roc1a (107454093): RING-box protein 1A [K03868; EC 2.3.2.32]
  Cul1 (107447770): cullin-1 isoform X1 [K03347]
  107451966: cullin-1 [K03347]
  SkpA (107441722): S-phase kinase-associated protein 1 [K03094]
  rl (107442143): mitogen-activated protein kinase 1 isoform X1 [K04371; EC 2.7.11.24]
  l(2)k09913 (107446798): uncharacterized protein isoform X1 [K28359]
  107451249: transmembrane protein 53-A [K28359]
  107442249: ras-like GTP-binding protein RHO [K04513]
  107452056: ras-like GTP-binding protein Rho1 [K04513]
  107453752: ras-like GTP-binding protein RHO isoform X1 [K04513]
  Rok (107444881): rho-associated protein kinase 2 [K04514; EC 2.7.11.39]
  Pp2A-29B (107442215): serine/threonine-protein phosphatase 2A 65 kDa regulatory subunit [K03456]
  mts (107441025): serine/threonine-protein phosphatase 2A catalytic subunit beta isoform [K04382; EC 3.1.3.16]
  107451200: ribosomal protein S6 kinase beta-1 isoform X1 [K04688; EC 2.7.11.1]
  107450421: DNA-binding protein inhibitor ID-2 [K17696]
  107453353: protein extra-macrochaetae [K17696]
  107451157: transcription factor E2F5 [K04682]
  107441636: histone acetyltransferase p300 [K04498; EC 2.3.1.48]
  107451016: CREB-binding protein isoform X1 [K04498; EC 2.3.1.48]
  107436223: paired amphipathic helix protein Sin3a [K11644]
  107436511: paired amphipathic helix protein Sin3b [K11644]
  HDAC1 (107439520): histone deacetylase 2 [K06067; EC 3.5.1.98]
  107436476: homeobox protein TGIF2LX [K19383]
  107438306: pituitary homeobox x [K04686]
  107439506: pituitary homeobox x [K04686]
